Novobiocin biosynthesis - Geobacter pickeringii
KEGG pathway gpi00401
Organism: Geobacter pickeringii (Prokaryotes > Bacteria > Thermodesulfobacteriota > Geobacter)
The steps and any description are KEGG's general ones. This genome's genes are matched to them by orthology.
Class: Metabolism > Biosynthesis of other secondary metabolites

[Reactions]
- L-Tyrosine <=> 3-(4-Hydroxyphenyl)pyruvate. L-Tyrosine + 2-Oxoglutarate <=> 3-(4-Hydroxyphenyl)pyruvate + L-Glutamate (R00734, EC 2.6.1.1, 2.6.1.9). Catalysed by aspartate aminotransferase: GPICK_09910; histidinol-phosphate aminotransferase: GPICK_02220; aspartate aminotransferase: GPICK_05085.
- Prephenate => 3-(4-Hydroxyphenyl)pyruvate. Prephenate + NAD+ <=> 3-(4-Hydroxyphenyl)pyruvate + CO2 + NADH + H+ (R01728, EC 1.3.1.12). Catalysed by prephenate dehydrogenase: GPICK_03725.
